beta-Lactam resistance - Aeromonas bestiarum
KEGG pathway abes01501
Organism: Aeromonas bestiarum (Prokaryotes > Bacteria > other Gammaproteobacteria > Aeromonas)
Derived from the reference map by orthology, which does not show that the pathway is active here.
Class: Human Diseases > Drug resistance: antimicrobial

Interactions and regulation (reference wiring, genes placed by orthology):
  ampC inhibits beta-Lactam antibiotics.
  beta-Lactam antibiotics inhibits IU367_05485 [mrcA], mrdA, IU367_19640 [ftsI] and the complex of IU367_06710 [acrB]/IU367_06970 [acrB]/IU367_00115 [acrB] + IU367_06715 [acrA] group (IU367_06715 [acrA], IU367_06965 [acrA], IU367_15510 [acrA], IU367_00120 [acrA]) + tolC/IU367_06975 [oprM].
  beta-Lactam antibiotics indirectly activates IU367_16320 [ampG] and oppB group (oppB, oppC, oppF, IU367_03230 [oppA], IU367_07275 [oppA], IU367_08635 [oppA], IU367_12265 [oppA], IU367_08650 [oppD]).
  blaOXA inhibits beta-Lactam antibiotics.
  cphA inhibits beta-Lactam antibiotics.

Genes:
  IU367_16320: MFS transporter [K08218]
  IU367_03230: oligopeptide ABC transporter substrate-binding protein OppA [K15580]
  IU367_07275: peptide ABC transporter substrate-binding protein [K15580]
  IU367_08635: oligopeptide ABC transporter substrate-binding protein OppA [K15580]
  IU367_12265: peptide ABC transporter substrate-binding protein [K15580]
  oppB (IU367_08640): oligopeptide ABC transporter permease OppB [K15581]
  oppC (IU367_08645): oligopeptide ABC transporter permease OppC [K15582]
  IU367_08650: ABC transporter ATP-binding protein [K15583]
  oppF (IU367_08660): murein tripeptide/oligopeptide ABC transporter ATP binding protein OppF [K10823]
  IU367_06715: efflux RND transporter periplasmic adaptor subunit [K03585]
  IU367_06965: efflux RND transporter periplasmic adaptor subunit [K03585]
  IU367_15510: efflux RND transporter periplasmic adaptor subunit [K03585]
  IU367_00120: efflux RND transporter periplasmic adaptor subunit [K03585]
  IU367_06710: multidrug efflux RND transporter permease subunit [K18138]
  IU367_06970: efflux RND transporter permease subunit [K18138]
  IU367_00115: multidrug efflux RND transporter permease subunit [K18138]
  IU367_06975: efflux transporter outer membrane subunit [K18139]
  tolC (IU367_02705): outer membrane channel protein TolC [K12340]
  IU367_05485: PBP1A family penicillin-binding protein [K05366; EC 2.4.99.28, 3.4.16.4]
  mrdA (IU367_05210): penicillin-binding protein 2 [K05515; EC 3.4.16.4]
  IU367_19640: peptidoglycan glycosyltransferase FtsI [K03587; EC 3.4.16.4]
  cphA (IU367_18005): CphA family subclass B2 metallo-beta-lactamase [K17837; EC 3.5.2.6]
  ampC (IU367_05800): FOX/MOX family class C beta-lactamase [K19101; EC 3.5.2.6]
  blaOXA (IU367_21685): class D beta-lactamase [K19213; EC 3.5.2.6]
